MapMan bin: Cytoskeleton organisation > microfilament network > actin polymerisation > actin capping protein heterodimer > component beta
Species: Oryza sativa ssp. japonica
Database: MapMan bin assignment (PLAZA 5.0)
Identifier: 20.2.2.7.2
Parent bin: Cytoskeleton organisation > microfilament network > actin polymerisation > actin capping protein heterodimer

Genes assigned to this bin (1):
- LOC4332978 (probable F-actin-capping protein subunit beta)
